Phytohormone action > signalling peptides > CRP (cysteine-rich-peptide) category > EPF/EPFL-peptide activity > ERF-peptide receptor (ER)
Chenopodium quinoa, MapMan bin assignment (MapMan store resource 546)

Identifier: 11.10.2.3.2
Parent bin: Phytohormone action > signalling peptides > CRP (cysteine-rich-peptide) category > EPF/EPFL-peptide activity

Genes assigned to this bin (2):
- aur62009075-ra
- aur62020592-ra
